Organism: Methyloceanibacter marginalis. Proteins placed by automatic annotation (unreviewed entries).

Member: preQ1 synthase (EC 1.7.1.13). Genes: queF (AUC71_03530, A0A1E3W3E0)
  7-aminomethyl-7-carbaguanine + 2 NADP(+) = 7-cyano-7-carbaguanine + 2 NADPH + 3 H(+) [RHEA:13409]
Member: tRNA-guanosine(34) preQ1 transglycosylase (EC 2.4.2.29). Genes: tgt (AUC71_16535, A0A1E3W8V9)
  7-aminomethyl-7-carbaguanine + guanosine(34) in tRNA = 7-aminomethyl-7-carbaguanosine(34) in tRNA + guanine [RHEA:24104]

Pathway: tRNA-queuosine biosynthesis (trna modification) in Methyloceanibacter marginalis.
